Organism: Pseudoalteromonas peptidolytica F12-50-A1. Proteins placed by automatic annotation (unreviewed entries).

Sub-pathway: (R)-lactate from methylglyoxal
Step 2 of 2: hydroxyacylglutathione hydrolase (EC 3.1.2.6). Genes: gloB (PPEP_a0648, A0A8I0MTZ8)
  an S-(2-hydroxyacyl)glutathione + H2O = a 2-hydroxy carboxylate + glutathione + H(+) [RHEA:21864]

Pathway: methylglyoxal degradation (secondary metabolite metabolism) in Pseudoalteromonas peptidolytica F12-50-A1.
